IGDCC4
Organism: Homo sapiens
Evidence: text mining, prediction, high-throughput screens or automatic expansion of pathway diagrams; not curated as such by hand
Identifier: Q8TDY8
Protein name: Immunoglobulin superfamily DCC subclass member 4

Text-mined or predicted regulation:
Transcription factors without a cited paper, each regulates transcription of IGDCC4: CTCF, EGR1, FOXP1, HNF4A, TP53, ZNF263 [PAZAR, DoRothEA confidence D]; CTCFL [HOCOMOCO, ReMap, DoRothEA confidence C]; E2F6, MBD3, NEUROD1 [ReMap, DoRothEA confidence D]; PRDM14 [PAZAR, ReMap, DoRothEA confidence B]